Organism: Arabidopsis thaliana
Source: MapMan bin assignment (Mercator4 X4, Ensembl Plants 39)

Genes assigned to this bin (3):
- AT3G43980 (Ribosomal protein S14p/S29e family protein)
- AT3G44010 (Ribosomal protein S14p/S29e family protein)
- AT4G33865 (Ribosomal protein S14p/S29e family protein)

MapMan bin: Protein biosynthesis > cytosolic ribosome > small subunit (SSU) > SSU proteome > RPS29 component
Identifier: 17.1.2.1.31
Parent bin: Protein biosynthesis > cytosolic ribosome > small subunit (SSU) > SSU proteome
